Ubiquinone biosynthesis in Biomaibacter acetigenes

Class: Cofactor biosynthesis. Proteins placed by automatic annotation (unreviewed entries).

Other members. Genes: ubiB (D2962_07260, A0A3G2R9X8)
